Phosphatidylinositol signaling system - Portunus trituberculatus (swimming crab)
KEGG pathway ptru04070
Organism: Portunus trituberculatus (swimming crab) (Eukaryotes > Animals > other Arthropods > Crustaceans)
Genes are placed on KEGG's reference pathway by orthology. The organism may not use every step.
Class: Environmental Information Processing > Signal transduction

## Reactions
  1D-myo-Inositol 3-phosphate => myo-Inositol. 1D-myo-Inositol 3-phosphate + H2O <=> myo-Inositol + Orthophosphate (R01187, EC 3.1.3.25). Catalysed by myo-inositol-1(or 4)-monophosphatase: 123504856.
  myo-Inositol + CDP-diacylglycerol => 1-Phosphatidyl-D-myo-inositol. CDP-diacylglycerol + myo-Inositol <=> CMP + 1-Phosphatidyl-D-myo-inositol (R01802, EC 2.7.8.11). Catalysed by CDP-diacylglycerol--inositol 3-phosphatidyltransferase: Pis (123504294).
  1-Phosphatidyl-D-myo-inositol => 1,2-Diacyl-sn-glycerol + Inositol 1-phosphate. 1-Phosphatidyl-D-myo-inositol + H2O <=> Inositol 1-phosphate + 1,2-Diacyl-sn-glycerol (R03332, EC 3.1.4.11). Catalysed by phosphatidylinositol phospholipase C, gamma-1: 123498080; phosphatidylinositol phospholipase C, delta: 123509117; phosphatidylinositol phospholipase C, beta: Plc21C (123503811), norpA (123509324); phosphatidylinositol phospholipase C, epsilon: 123501759.
  Inositol 1-phosphate => myo-Inositol. Inositol 1-phosphate + H2O <=> myo-Inositol + Orthophosphate (R01185, EC 3.1.3.25). Catalysed by myo-inositol-1(or 4)-monophosphatase: 123504856.
  1,2-Diacyl-sn-glycerol => Phosphatidate. ATP + 1,2-Diacyl-sn-glycerol <=> ADP + Phosphatidate (R02240, EC 2.7.1.107). Catalysed by diacylglycerol kinase (ATP): Dgk (123499703), rdgA (123506688), 123509699, Dgkepsilon (123516937), 123519516.
  Phosphatidate => CDP-diacylglycerol. CTP + Phosphatidate <=> Diphosphate + CDP-diacylglycerol (R01799, EC 2.7.7.41). Catalysed by phosphatidate cytidylyltransferase: Cds (123504702).
  1-Phosphatidyl-D-myo-inositol => 1-Phosphatidyl-1D-myo-inositol 4-phosphate. ATP + 1-Phosphatidyl-D-myo-inositol <=> ADP + 1-Phosphatidyl-1D-myo-inositol 4-phosphate (R03361, EC 2.7.1.67). Catalysed by phosphatidylinositol 4-kinase A: Pi4KIIIalpha (123505422); phosphatidylinositol 4-kinase type 2: Pi4KIIalpha (123520514); phosphatidylinositol 4-kinase B: fwd (123512067).
  1-Phosphatidyl-1D-myo-inositol 4-phosphate => 1-Phosphatidyl-D-myo-inositol 4,5-bisphosphate. ATP + 1-Phosphatidyl-1D-myo-inositol 4-phosphate <=> ADP + 1-Phosphatidyl-D-myo-inositol 4,5-bisphosphate (R03469, EC 2.7.1.68). Catalysed by 1-phosphatidylinositol-4-phosphate 5-kinase: 123508368.
  1-Phosphatidyl-D-myo-inositol 4,5-bisphosphate => D-myo-Inositol 1,4,5-trisphosphate + 1,2-Diacyl-sn-glycerol. 1-Phosphatidyl-D-myo-inositol 4,5-bisphosphate + H2O <=> D-myo-Inositol 1,4,5-trisphosphate + 1,2-Diacyl-sn-glycerol (R03435, EC 3.1.4.11). Catalysed by phosphatidylinositol phospholipase C, gamma-1: 123498080; phosphatidylinositol phospholipase C, delta: 123509117; phosphatidylinositol phospholipase C, beta: Plc21C, norpA; phosphatidylinositol phospholipase C, epsilon: 123501759.
  D-myo-Inositol 1,4,5-trisphosphate => 1D-myo-Inositol 1,4-bisphosphate. D-myo-Inositol 1,4,5-trisphosphate + H2O <=> 1D-myo-Inositol 1,4-bisphosphate + Orthophosphate (R03394, EC 3.1.3.56). Catalysed by inositol polyphosphate 5-phosphatase INPP5A: 5PtaseI (123517202).
  1D-myo-Inositol 1,4-bisphosphate => myo-Inositol 4-phosphate. 1D-myo-Inositol 1,3,4-trisphosphate + H2O <=> D-myo-Inositol 3,4-bisphosphate + Orthophosphate (R03427, EC 3.1.3.57). Catalysed by inositol polyphosphate 1-phosphatase: Ipp (123502575).
  myo-Inositol 4-phosphate => myo-Inositol. myo-Inositol 4-phosphate + H2O <=> myo-Inositol + Orthophosphate (R01186, EC 3.1.3.25). Catalysed by myo-inositol-1(or 4)-monophosphatase: 123504856.
  D-myo-Inositol 1,4,5-trisphosphate => 1D-myo-Inositol 1,3,4,5-tetrakisphosphate. ATP + D-myo-Inositol 1,4,5-trisphosphate <=> ADP + 1D-myo-Inositol 1,3,4,5-tetrakisphosphate (R03433, EC 2.7.1.127). Catalysed by 1D-myo-inositol-triphosphate 3-kinase: IP3K1 (123509884), 123514919.
  1D-myo-Inositol 1,3,4,5-tetrakisphosphate => 1D-myo-Inositol 1,3,4-trisphosphate. 1D-myo-Inositol 1,3,4,5-tetrakisphosphate + H2O <=> 1D-myo-Inositol 1,3,4-trisphosphate + Orthophosphate (R03430, EC 3.1.3.56). Catalysed by inositol polyphosphate 5-phosphatase INPP5A: 5PtaseI.
  1D-myo-Inositol 1,3,4-trisphosphate => D-myo-Inositol 3,4-bisphosphate. 1D-myo-Inositol 1,4-bisphosphate + H2O <=> myo-Inositol 4-phosphate + Orthophosphate (R03393, EC 3.1.3.57). Catalysed by inositol polyphosphate 1-phosphatase: Ipp.
  1D-myo-Inositol 1,3,4-trisphosphate => 1D-myo-Inositol 1,3,4,6-tetrakisphosphate. ATP + 1D-myo-Inositol 1,3,4-trisphosphate <=> ADP + 1D-myo-Inositol 1,3,4,6-tetrakisphosphate (R03429, EC 2.7.1.159). Catalysed by inositol-1,3,4-trisphosphate 5/6-kinase / inositol-tetrakisphosphate 1-kinase: 123514722.
  1D-myo-Inositol 1,3,4,6-tetrakisphosphate => 1D-myo-Inositol 1,3,4,5,6-pentakisphosphate. ATP + 1D-myo-Inositol 1,3,4,6-tetrakisphosphate <=> ADP + 1D-myo-Inositol 1,3,4,5,6-pentakisphosphate (R03478, EC 2.7.1.140). Catalysed by inositol-polyphosphate multikinase: Ipk2 (123520627).
  Phytic acid => 1-Diphosinositol pentakisphosphate. ATP + Phytic acid <=> ADP + 1-Diphosinositol pentakisphosphate (R05799, EC 2.7.4.24). Catalysed by inositol-hexakisphosphate/diphosphoinositol-pentakisphosphate 1-kinase: l(1)G0196 (123519473).
  1-Diphosinositol pentakisphosphate => 1D-myo-Inositol 1,5-bis(diphosphate) 2,3,4,6-tetrakisphosphate. ATP + 1-Diphosinositol pentakisphosphate <=> ADP + 1D-myo-Inositol 1,5-bis(diphosphate) 2,3,4,6-tetrakisphosphate (R10548, EC 2.7.4.21). Catalysed by inositol-hexakisphosphate 5-kinase: Ip6k (123514774).
  Phytic acid => 5-PP-InsP5. ATP + Phytic acid <=> ADP + 5-PP-InsP5 (R09087, EC 2.7.4.21). Catalysed by inositol-hexakisphosphate 5-kinase: Ip6k.
  5-PP-InsP5 => 1D-myo-Inositol 1,5-bis(diphosphate) 2,3,4,6-tetrakisphosphate. ATP + 5-PP-InsP5 <=> ADP + 1D-myo-Inositol 1,5-bis(diphosphate) 2,3,4,6-tetrakisphosphate (R08964, EC 2.7.4.24). Catalysed by inositol-hexakisphosphate/diphosphoinositol-pentakisphosphate 1-kinase: l(1)G0196.
  1D-myo-Inositol 1,3,4,5-tetrakisphosphate => 1D-myo-Inositol 1,3,4,5,6-pentakisphosphate. ATP + 1D-myo-Inositol 1,3,4,5-tetrakisphosphate <=> ADP + 1D-myo-Inositol 1,3,4,5,6-pentakisphosphate (R10953, EC 2.7.1.151). Catalysed by inositol-polyphosphate multikinase: Ipk2.
  D-myo-Inositol 1,4,5-trisphosphate => 1D-myo-Inositol 1,4,5,6-tetrakisphosphate. ATP + D-myo-Inositol 1,4,5-trisphosphate <=> ADP + 1D-myo-Inositol 1,4,5,6-tetrakisphosphate (R05800, EC 2.7.1.151). Catalysed by inositol-polyphosphate multikinase: Ipk2.
  1D-myo-Inositol 1,4,5,6-tetrakisphosphate => 1D-myo-Inositol 1,3,4,5,6-pentakisphosphate. ATP + 1D-myo-Inositol 1,4,5,6-tetrakisphosphate <=> ADP + 1D-myo-Inositol 1,3,4,5,6-pentakisphosphate (R05801, EC 2.7.1.151). Catalysed by inositol-polyphosphate multikinase: Ipk2.
  1-Phosphatidyl-D-myo-inositol 4,5-bisphosphate => 1-Phosphatidyl-1D-myo-inositol 4-phosphate. 1-Phosphatidyl-D-myo-inositol 4,5-bisphosphate + H2O <=> 1-Phosphatidyl-1D-myo-inositol 4-phosphate + Orthophosphate (R04404, EC 3.1.3.36). Catalysed by inositol polyphosphate 5-phosphatase INPP5B/F: Ocrl (123507583); inositol polyphosphate 5-phosphatase INPP5E: INPP5E (123508043); synaptojanin: Synj (123515998).
  1-Phosphatidyl-1D-myo-inositol 4-phosphate => 1-Phosphatidyl-1D-myo-inositol 3,4-bisphosphate. ATP + 1-Phosphatidyl-1D-myo-inositol 4-phosphate <=> ADP + 1-Phosphatidyl-1D-myo-inositol 3,4-bisphosphate (R05795, EC 2.7.1.154). Catalysed by phosphatidylinositol-4-phosphate 3-kinase: Pi3K68D (123504774); phosphoinositide-3-kinase regulatory subunit alpha/beta/delta: Pi3K21B (123499232).
  1-Phosphatidyl-1D-myo-inositol 3-phosphate => 1-Phosphatidyl-D-myo-inositol. 1-Phosphatidyl-1D-myo-inositol 3-phosphate + H2O <=> 1-Phosphatidyl-D-myo-inositol + Orthophosphate (R03363, EC 3.1.3.67). Catalysed by phosphatidylinositol-3,4,5-trisphosphate 3-phosphatase and dual-specificity protein phosphatase PTEN: 123501972.
  1-Phosphatidyl-D-myo-inositol => 1-Phosphatidyl-1D-myo-inositol 3-phosphate. ATP + 1-Phosphatidyl-D-myo-inositol <=> ADP + 1-Phosphatidyl-1D-myo-inositol 3-phosphate (R03362, EC 2.7.1.137, 2.7.1.154). Catalysed by phosphatidylinositol 3-kinase: Pi3K59F (123513025); phosphatidylinositol-4-phosphate 3-kinase: Pi3K68D; phosphoinositide-3-kinase regulatory subunit alpha/beta/delta: Pi3K21B.
  1-Phosphatidyl-1D-myo-inositol 3-phosphate => 1-Phosphatidyl-1D-myo-inositol 3,5-bisphosphate. ATP + 1-Phosphatidyl-1D-myo-inositol 3-phosphate <=> ADP + 1-Phosphatidyl-1D-myo-inositol 3,5-bisphosphate (R05802, EC 2.7.1.150). Catalysed by 1-phosphatidylinositol-3-phosphate 5-kinase: fab1 (123503825).
  1-Phosphatidyl-1D-myo-inositol 3,5-bisphosphate => 1-Phosphatidyl-1D-myo-inositol 5-phosphate. 1-Phosphatidyl-1D-myo-inositol 3,5-bisphosphate + H2O <=> 1-Phosphatidyl-1D-myo-inositol 5-phosphate + Orthophosphate (R10928, EC 3.1.3.95). Catalysed by myotubularin-related protein 1/2: mtm (123511380); myotubularin-related protein 3/4: 123512349; myotubularin-related protein 6/7/8: Mtmr6 (123505870); myotubularin-related protein 14: EDTP (123504350).
  1-Phosphatidyl-1D-myo-inositol 5-phosphate => 1-Phosphatidyl-D-myo-inositol 4,5-bisphosphate. ATP + 1-Phosphatidyl-1D-myo-inositol 5-phosphate <=> ADP + 1-Phosphatidyl-D-myo-inositol 4,5-bisphosphate (R05803, EC 2.7.1.149). Catalysed by 1-phosphatidylinositol-5-phosphate 4-kinase: PIP4K (123512969).
  1-Phosphatidyl-D-myo-inositol 4,5-bisphosphate => Phosphatidylinositol-3,4,5-trisphosphate. ATP + 1-Phosphatidyl-D-myo-inositol 4,5-bisphosphate <=> ADP + Phosphatidylinositol-3,4,5-trisphosphate (R04545, EC 2.7.1.153). Catalysed by phosphatidylinositol-4,5-bisphosphate 3-kinase catalytic subunit alpha/beta/delta: 123502866, Pi3K92E (123504857); phosphoinositide-3-kinase regulatory subunit alpha/beta/delta: Pi3K21B.
  Phosphatidylinositol-3,4,5-trisphosphate => 1-Phosphatidyl-D-myo-inositol 4,5-bisphosphate. Phosphatidylinositol-3,4,5-trisphosphate + H2O <=> 1-Phosphatidyl-D-myo-inositol 4,5-bisphosphate + Orthophosphate (R04513, EC 3.1.3.67). Catalysed by phosphatidylinositol-3,4,5-trisphosphate 3-phosphatase and dual-specificity protein phosphatase PTEN: 123501972.
  1-Phosphatidyl-D-myo-inositol 4,5-bisphosphate => 1-Phosphatidyl-1D-myo-inositol 5-phosphate. 1-Phosphatidyl-D-myo-inositol 4,5-bisphosphate + H2O <=> 1-Phosphatidyl-1D-myo-inositol 5-phosphate + Orthophosphate (R08981, EC 3.1.3.78). Catalysed by phosphatidylinositol-4,5-bisphosphate 4-phosphatase: 123506685.
  Phosphatidylinositol-3,4,5-trisphosphate => 1-Phosphatidyl-1D-myo-inositol 3,4-bisphosphate. Phosphatidylinositol-3,4,5-trisphosphate + H2O <=> 1-Phosphatidyl-1D-myo-inositol 3,4-bisphosphate + Orthophosphate (R09827, EC 3.1.3.36). Catalysed by inositol polyphosphate 5-phosphatase INPP5B/F: Ocrl; inositol polyphosphate 5-phosphatase INPP5E: INPP5E; synaptojanin: Synj.
  1-Phosphatidyl-1D-myo-inositol 4-phosphate => 1,2-Diacyl-sn-glycerol + 1D-myo-Inositol 1,4-bisphosphate. 1-Phosphatidyl-1D-myo-inositol 4-phosphate + H2O <=> 1D-myo-Inositol 1,4-bisphosphate + 1,2-Diacyl-sn-glycerol (R10952, EC 3.1.4.11). Catalysed by phosphatidylinositol phospholipase C, gamma-1: 123498080; phosphatidylinositol phospholipase C, delta: 123509117; phosphatidylinositol phospholipase C, beta: Plc21C, norpA; phosphatidylinositol phospholipase C, epsilon: 123501759.
  1-Phosphatidyl-1D-myo-inositol 4-phosphate => 1-Phosphatidyl-D-myo-inositol. 1-Phosphatidyl-1D-myo-inositol 4-phosphate + H2O <=> 1-Phosphatidyl-D-myo-inositol + Orthophosphate (R11680, EC 3.1.3.-). Catalysed by phosphatidylinositol 4-phosphatase: Sac1 (123510508); phosphatidylinositol 4-phosphatase: sp3 (123509900).
  1-Phosphatidyl-D-myo-inositol => 1-Phosphatidyl-1D-myo-inositol 5-phosphate. ATP + 1-Phosphatidyl-D-myo-inositol <=> ADP + 1-Phosphatidyl-1D-myo-inositol 5-phosphate (R10951, EC 2.7.1.150). Catalysed by 1-phosphatidylinositol-3-phosphate 5-kinase: fab1.

## Other genes on the map
  123515720: inositol monophosphatase 3-like isoform X1 [K15759; EC 3.1.3.7]
  Itpr (123504386): inositol 1,4,5-trisphosphate receptor type 1-like isoform X1 [K04958]
  123511918: LOW QUALITY PROTEIN: protein kinase C, brain isozyme-like [K02677; EC 2.7.11.13]
  123506570: calmodulin-like isoform X1 [K02183]
  123513619: calmodulin-like [K02183]
  123517645: calmodulin isoform X1 [K02183]
  123518488: LOW QUALITY PROTEIN: calmodulin-like protein 4 [K02183]
  123518996: calmodulin-like [K02183]
